# Vesicle trafficking > post-Golgi trafficking > clathrin coated vesicle (CCV) machinery > AP-3 cargo adaptor complex > medium subunit mu (AP3M)

Organism: Chlamydomonas reinhardtii
Source: MapMan bin assignment (PLAZA 5.0)

Genes assigned to this bin (1):
- CHLRE_16g685277v5 (uncharacterized protein)

Identifier: 22.3.1.4.3
Parent bin: Vesicle trafficking > post-Golgi trafficking > clathrin coated vesicle (CCV) machinery > AP-3 cargo adaptor complex
